# RNA processing > RNA modification > methylthiolation > tRNA methylthiotransferase

Organism: Lolium perenne
Source: MapMan bin assignment (PLAZA 5.0)

Genes assigned to this bin (1):
- V3.Lp_chr2_0G16918

Identifier: 16.5.6.1
Parent bin: RNA processing > RNA modification > methylthiolation
